33028.46 (emmamglass/ProbioticsAndWomensHealth): Riboflavin metabolism
Organism: Staphylococcus saccharolyticus
10 reactions and 16 genes.
The model file names no subsystems; reactions are grouped by the subsystem or pathway that their identifiers have in BiGG, VMH, KEGG or MetaCyc, so a group may be only a fragment of its pathway.
The model names genes by KEGG entries, such as scar:DWB96_09725. These are probably homologs, not this organism's own genes.

- 5-Amino-6--5-phosphoribitylaminouracil + H2O → Phosphate + 4--1-D-Ribitylamino-5-aminouracil in the cytosol. 5-amino-6-(5-phosphoribitylamino)uracil phosphatase (EC 3.1.3.-, 3.1.3.104), encoded by scar:DWB96_09725 or phc:BBI08_12110 or bpus:UP12_16845 or vat:B7L28_00140 or erm:EYR00_04730 or sarl:SAP2_04880 or skl:C7J89_03665 or min:Minf_0063.
- 3-4-dihydroxy-2-butanone4-phosphate + 4--1-D-Ribitylamino-5-aminouracil → 2 H2O + Phosphate + H+ + 6-7-Dimethyl-8--1-D-ribityllumazine in the cytosol. 5-amino-6-(D-ribitylamino)uracil butanedionetransferase (EC 2.5.1.78), encoded by scap:AYP1020_1046.
- 2 6-7-Dimethyl-8--1-D-ribityllumazine + H+ → Riboflavin + 4--1-D-Ribitylamino-5-aminouracil in the cytosol. 6,7-Dimethyl-8-(1-D-ribityl)lumazine:6,7-dimethyl-8-(1-D-ribityl) (EC 2.5.1.9), encoded by scap:AYP1020_1048.
- ATP + Riboflavin ⇌ FMN + ADP in the cytosol. ATP:riboflavin 5'-phosphotransferase (EC 2.7.1.26), encoded by ser:SERP0839 or clo:HMPREF0868_0253 or sbr:SY1_23010.
- ATP + FMN → PPi + FAD in the cytosol. ATP:FMN adenylyltransferase (EC 2.7.7.2), encoded by ser:SERP0839 or clo:HMPREF0868_0253 or sbr:SY1_23010.
- H2O + FMN → Phosphate + H+ + Riboflavin in the cytosol. Fmn Hydrolase (EC 3.1.3.-, 3.1.3.102, 3.1.3.2), encoded by erm:EYR00_04730 or sarl:SAP2_04880 or skl:C7J89_03665.
- NADP + 5-Amino-6--5-phosphoribitylaminouracil ⇌ NADPH + H+ + 5-Amino-6--5-phosphoribosylaminouracil in the cytosol. 5-Amino-6-(5-Phosphoribitylamino)Uracil:Nadp+ 1'-Oxidoreductase (EC 1.1.1.193), encoded by scap:AYP1020_1049.
- D-Ribulose5-phosphate → Formate + H+ + 3-4-dihydroxy-2-butanone4-phosphate in the cytosol. 3,4-Dihydroxy-2-butanone 4-phosphate synthase (EC 4.1.99.12), encoded by scar:DWB96_05560.
- 3 H2O + GTP → PPi + Formate + 3 H+ + 2,5-Diamino-6-(5'-phosphoribosylamino)-4-pyrimidineone in the cytosol. GTP 7,8-8,9-dihydrolase (diphosphate-forming) (EC 3.5.4.25), encoded by scar:DWB96_05560 or arn:CGK93_10245.
- 2,5-Diamino-6-(5'-phosphoribosylamino)-4-pyrimidineone + H2O + H+ → 5-Amino-6--5-phosphoribosylaminouracil + NH3 in the cytosol. 2,5-Diamino-6-hydroxy-4-(5-phosphoribosylamino)-pyrimidine 2-aminohydrolase (EC 3.5.4.26), encoded by scap:AYP1020_1049.

Genes: scar:DWB96_09725, phc:BBI08_12110, bpus:UP12_16845, vat:B7L28_00140, erm:EYR00_04730, sarl:SAP2_04880, skl:C7J89_03665, min:Minf_0063, scap:AYP1020_1048, scap:AYP1020_1049, ser:SERP0839, clo:HMPREF0868_0253, sbr:SY1_23010, scap:AYP1020_1046, scar:DWB96_05560, arn:CGK93_10245